Glycine cleavage in Tessaracoccus flavescens SST-39T

Genome GCF_001998865.1 (Actinomycetota); 5 of 5 orthologous groups present.

- GcvP1, Glycine cleavage system protein P (pyridoxal-binding), N-terminal domain (COG0403; EC 1.4.4.2): BW733_RS01995 (WP_237268357.1, 917 aa)
- GcvP2, Glycine cleavage system protein P (pyridoxal-binding), C-terminal domain (COG1003; EC 1.4.4.2): BW733_RS01995 (WP_237268357.1, 917 aa)
- GcvT, Glycine cleavage system protein T (aminomethyltransferase) (COG0404; EC 2.1.2.10): BW733_RS01985 (WP_077347427.1, 368 aa)
- GcvH, Glycine cleavage system protein H (lipoate-binding) (COG0509): BW733_RS01990 (WP_202970258.1, 119 aa)
- Lpd, Dihydrolipoyl dehydrogenase (COG1249; EC 1.8.1.4): BW733_RS02480 (WP_077347606.1, 467 aa), BW733_RS04520 (WP_077348282.1, 467 aa), BW733_RS10760 (WP_077350395.1, 455 aa), BW733_RS13275 (WP_202970206.1, 467 aa), BW733_RS16770 (WP_077352327.1, 466 aa)
